GDP-alpha-D-mannose biosynthesis in Aeromicrobium phoceense

Class: Nucleotide-sugar biosynthesis. Proteins placed by automatic annotation (unreviewed entries).

Other members. Genes: H1W00_01900 (A0A838X9H1)
